Organism: Aquilegia oxysepala
Source: MapMan bin assignment (PLAZA 5.0)

Genes assigned to this bin (1):
- Aqoxy7G03746

MapMan bin: Protein translocation > nucleus > nucleocytoplasmic transport > nuclear pore complex (NPC) > outer ring > scaffold nucleoporin (ELYS)
Identifier: 23.5.1.1.1.10
Parent bin: Protein translocation > nucleus > nucleocytoplasmic transport > nuclear pore complex (NPC) > outer ring
